Glycogen metabolism in Cotesia congregata

Class: Glycan biosynthesis. Proteins placed by automatic annotation (unreviewed entries).

Other members. Genes: HICCMSTLAB_LOCUS965 (A0A8J2H536), HICCMSTLAB_LOCUS8471 (A0A8J2MMZ8)
